# Retinol metabolism - Magallana angulata (Portugese oyster)
KEGG pathway canu00830
Organism: Magallana angulata (Portugese oyster) (Eukaryotes > Animals > other Protostomes > Mollusks)
The steps and any description are KEGG's general ones. This genome's genes are matched to them by orthology.
Class: Metabolism > Metabolism of cofactors and vitamins

Reactions:
beta-Carotene => Retinal. beta-Carotene + Oxygen <=> 2 Retinal (R00032, EC 1.13.11.63). Catalysed by beta-carotene 15,15'-dioxygenase: 128184811.
Retinal => Retinoate. Retinal + NAD+ + H2O <=> Retinoate + NADH + H+ (R02123, EC 1.2.1.36). Catalysed by retinal dehydrogenase: 128177992, 128178667, 128178668.
Retinoate => all-trans-18-Hydroxyretinoic acid. Retinoate + [Reduced NADPH---hemoprotein reductase] + Oxygen <=> all-trans-18-Hydroxyretinoic acid + [Oxidized NADPH---hemoprotein reductase] + H2O (R08390, EC 1.14.14.1, 1.14.14.-). Catalysed by cytochrome P450 family 1 subfamily A1: 128190897; cytochrome P450 family 2 subfamily B: 128178189; cytochrome P450 family 2 subfamily C: 128179353; cytochrome P450 family 3 subfamily A: 128163032, 128164766, 128192209, 128192210, 128165030, 128167428, 128183523, 128171763, 128171764, 128186881, 128173243; cytochrome P450 family 26 subfamily A: 128181253, 128181414; cytochrome P450 family 26 subfamily B: 128180209; cytochrome P450 family 2 subfamily C8: 128177588.
Retinoate => all-trans-5,6-Epoxyretinoic acid. Retinoate + NADPH + H+ + Oxygen <=> all-trans-5,6-Epoxyretinoic acid + NADP+ + H2O (R08391, EC 1.14.14.1). Catalysed by cytochrome P450 family 2 subfamily B: 128178189; cytochrome P450 family 3 subfamily A: 128163032, 128164766, 128192209, 128192210, 128165030, 128167428, 128183523, 128171763, 128171764, 128186881, 128173243.
Retinoate => all-trans-4-Hydroxyretinoic acid. Retinoate + [Reduced NADPH---hemoprotein reductase] + Oxygen <=> all-trans-4-Hydroxyretinoic acid + [Oxidized NADPH---hemoprotein reductase] + H2O (R08392, EC 1.14.14.1, 1.14.14.-). Catalysed by cytochrome P450 family 1 subfamily A1: 128190897; cytochrome P450 family 2 subfamily B: 128178189; cytochrome P450 family 2 subfamily C: 128179353; cytochrome P450 family 3 subfamily A: 128163032, 128164766, 128192209, 128192210, 128165030, 128167428, 128183523, 128171763, 128171764, 128186881, 128173243; cytochrome P450 family 26 subfamily A: 128181253, 128181414; cytochrome P450 family 26 subfamily B: 128180209; cytochrome P450 family 2 subfamily C8: 128177588.
11-cis-Retinol => 11-cis-Retinyl palmitate. Palmitoyl-CoA + 11-cis-Retinol <=> CoA + 11-cis-Retinyl palmitate (R08381, EC 2.3.1.76). Catalysed by diacylglycerol O-acyltransferase 1: 128186923.
9-cis-Retinal => 9-cis-Retinoic acid. 9-cis-Retinal + NAD+ + H2O <=> 9-cis-Retinoic acid + NADH + H+ (R08385, EC 1.2.1.36). Catalysed by retinal dehydrogenase: 128177992, 128178667, 128178668.
9-cis-Retinol <=> 9-cis-Retinal. 9-cis-Retinol + NADP+ <=> 9-cis-Retinal + NADPH + H+ (R08383, EC 1.1.1.-). Catalysed by dehydrogenase/reductase SDR family member 4: 128177590; retinol dehydrogenase 12: 128190644, 128163754, 128178974, 128178976, 128192660, 128180430, 128180693, 128180831, 128182293, 128182489, 128182490.
Retinol <=> Retinal. Retinol + NAD+ <=> Retinal + NADH + H+ (R02124, EC 1.1.1.1, 1.1.1.105). Catalysed by S-(hydroxymethyl)glutathione dehydrogenase / alcohol dehydrogenase: 128165826; retinol dehydrogenase 16: 128179517, 128179525, 128156132; 17beta-estradiol 17-dehydrogenase / all-trans-retinol dehydrogenase (NAD+) / 3alpha(17beta)-hydroxysteroid dehydrogenase (NAD+): 128162079; all-trans-retinol dehydrogenase (NAD+): 128166733, 128157474.
Retinol => Retinyl ester. Acyl-CoA + Retinol <=> CoA + Retinyl ester (R02366, EC 2.3.1.76). Catalysed by diacylglycerol O-acyltransferase 1: 128186923.
Retinol <=> Retinyl palmitate. Palmitoyl-CoA + Retinol <=> CoA + Retinyl palmitate (R02367, EC 2.3.1.76). Catalysed by diacylglycerol O-acyltransferase 1: 128186923.
Retinol => all-trans-13,14-Dihydroretinol. all-trans-13,14-Dihydroretinol + Acceptor <=> Retinol + Reduced acceptor (R07163, EC 1.3.99.23). Catalysed by all-trans-retinol 13,14-reductase: 128188637, 128188638.
Retinol <=> Retinal. Retinol + NADP+ <=> Retinal + NADPH + H+ (R08379, EC 1.1.1.300). Catalysed by short-chain dehydrogenase/reductase 3: 128188292; dehydrogenase/reductase SDR family member 4: 128177590; retinol dehydrogenase 12: 128190644, 128163754, 128178974, 128178976, 128192660, 128180430, 128180693, 128180831, 128182293, 128182489, 128182490; retinol dehydrogenase 13: 128178516.
